AMP biosynthesis via salvage pathway in Sphingomonas baiyangensis

Class: Purine metabolism. Proteins placed by automatic annotation (unreviewed entries).

Sub-pathway: AMP from ADP
Step 1 of 1: adenylate kinase (EC 2.7.4.3). Genes: adk (FBR43_00990, A0A4U1L852)
  AMP + ATP = 2 ADP [RHEA:12973]

Sub-pathway: AMP from adenine
Step 1 of 1: adenine phosphoribosyltransferase (EC 2.4.2.7). Genes: apt (FBR43_11240, A0A4U1L4S8)
  AMP + diphosphate = 5-phospho-alpha-D-ribose 1-diphosphate + adenine [RHEA:16609]
